EMBL GEMs Jeotgalibacillus campisalis SF 57: Nucleotide Metabolism
Organism: Jeotgalibacillus campisalis SF 57
4 reactions and 4 genes.
The model file names no subsystems; reactions are grouped by the subsystem or pathway that their identifiers have in BiGG, VMH, KEGG or MetaCyc, so a group may be only a fragment of its pathway.

reaction | equation | compartment | EC | gene rule | PMID
Adenylate kinase (Inorganic triphosphate) | AMP + Inorganic triphosphate <=> ADP + Diphosphate | cytosol | 2.7.4.3 | WP_041054732.1 | -
CMP deaminase | CMP + H+ + H2O => Ammonium + UMP | cytosol | 3.5.4.12 | WP_041059489.1 | -
CTP synthase  NH3 | ATP + Ammonium + UTP => ADP + CTP + 2 H+ + Phosphate | cytosol | 6.3.4.2 | WP_041053348.1 | -
5-Methylcytosine aminohydrolase | H+ + H2O + 5-Methylcytosine <=> Ammonium + Thymine | cytosol | 3.5.4.1 | WP_041054520.1 | -